Organism: Propionibacterium ruminifibrarum. Proteins placed by automatic annotation (unreviewed entries).

Sub-pathway: dimethylallyl diphosphate from (2E)-4-hydroxy-3-methylbutenyl diphosphate
Step 1 of 1: 4-hydroxy-3-methylbut-2-enyl diphosphate reductase (EC 1.17.7.4). Genes: ispH (PROPJV5_1569, A0A375I1R3)
  dimethylallyl diphosphate + 2 oxidized [2Fe-2S]-[ferredoxin] + H2O = (2E)-4-hydroxy-3-methylbut-2-enyl diphosphate + 2 reduced [2Fe-2S]-[ferredoxin] + 2 H(+) [RHEA:24825]
  isopentenyl diphosphate + 2 oxidized [2Fe-2S]-[ferredoxin] + H2O = (2E)-4-hydroxy-3-methylbut-2-enyl diphosphate + 2 reduced [2Fe-2S]-[ferredoxin] + 2 H(+) [RHEA:24488]

Pathway: dimethylallyl diphosphate biosynthesis (isoprenoid biosynthesis) in Propionibacterium ruminifibrarum.
